Polypeptide chain elongation in Salibacterium halotolerans

Class: Protein biosynthesis. Proteins placed by automatic annotation (unreviewed entries).

Other members. Genes: efp (SAMN05518683_103212, A0A1I5NMW0)
